Organism: Tripterygium wilfordii
Source: MapMan bin assignment (PLAZA 5.0)

Genes assigned to this bin (2):
- TWI74G1183
- TWI53G2111

MapMan bin: Multi-process regulation > Programmed Cell Death (PCD) system > CPR5-CKI signalling pathway > regulatory nucleoporin (CPR5)
Identifier: 27.2.9.1
Parent bin: Multi-process regulation > Programmed Cell Death (PCD) system > CPR5-CKI signalling pathway
